Malonyl-CoA biosynthesis in Saccharomyces cerevisiae x Saccharomyces kudriavzevii VIN7

Class: Lipid metabolism. Proteins placed by automatic annotation (unreviewed entries).

Sub-pathway: malonyl-CoA from acetyl-CoA
Step 1 of 1: biotin carboxylase (EC 6.3.4.14); acetyl-CoA carboxylase (EC 6.4.1.2). Genes: VIN7_3848 (H0GLB5), VIN7_9671 (H0H0H7)
  N(6)-biotinyl-L-lysyl-[protein] + hydrogencarbonate + ATP = N(6)-carboxybiotinyl-L-lysyl-[protein] + ADP + phosphate + H(+) [RHEA:13501]
  hydrogencarbonate + acetyl-CoA + ATP = malonyl-CoA + ADP + phosphate + H(+) [RHEA:11308]
